MapMan bin: Cellular respiration > glycolysis > methylglyoxal degradation > glutathione-independent glyoxalase (GLY-III)
Species: Coffea canephora
Database: MapMan bin assignment (PLAZA 5.0)
Identifier: 2.1.2.3
Parent bin: Cellular respiration > glycolysis > methylglyoxal degradation

Genes assigned to this bin (1):
- Cc07_g12660
